A KEGG organism pathway
Organism: Flavobacterium humidisoli (Prokaryotes > Bacteria > Bacteroidota > Flavobacterium)
Projected from a reference pathway through KEGG orthologs, so not all of it need apply to this organism.

## Genes
M0M44_21155: SDR family oxidoreductase [K04708; EC 1.1.1.102]
M0M44_08050: glycosyl hydrolase [K01201; EC 3.2.1.45]
M0M44_08055: glycosyl hydrolase [K01201; EC 3.2.1.45]
M0M44_08060: glucosylceramidase [K01201; EC 3.2.1.45]
M0M44_08080: glucosylceramidase [K01201; EC 3.2.1.45]
M0M44_09855: RICIN domain-containing protein [K01201; EC 3.2.1.45]
M0M44_06010: aminopeptidase [K01372; EC 3.4.22.40]
M0M44_05725: aromatic amino acid ammonia-lyase [K01745; EC 4.3.1.3]
hutH (M0M44_14435): histidine ammonia-lyase [K01745; EC 4.3.1.3]

Name of this pathway: Cornified envelope formation - Flavobacterium humidisoli
KEGG pathway fhu04382
Class: Organismal Systems > Development and regeneration
